Protein lipoylation via endogenous pathway in Asticcacaulis taihuensis

Class: Protein modification. Proteins placed by automatic annotation (unreviewed entries).

Sub-pathway: protein N(6)-(lipoyl)lysine from octanoyl-[acyl-carrier-protein]
Step 1 of 2: lipoyl(octanoyl) transferase (EC 2.3.1.181). Genes: lipB (SAMN02927928_3587, A0A1G4TJR0)
  octanoyl-[ACP] + L-lysyl-[protein] = N(6)-octanoyl-L-lysyl-[protein] + holo-[ACP] + H(+) [RHEA:17665]
Step 2 of 2: lipoyl synthase (EC 2.8.1.8). Genes: lipA (SAMN02927928_0465, A0A1G4PL19)
  [[Fe-S] cluster scaffold protein carrying a second [4Fe-4S](2+) cluster] + N(6)-octanoyl-L-lysyl-[protein] + 2 oxidized [2Fe-2S]-[ferredoxin] + 2 S-adenosyl-L-methionine + 4 H(+) = [[Fe-S] cluster scaffold protein] + N(6)-[(R)-dihydrolipoyl]-L-lysyl-[protein] + 4 Fe(3+) + 2 hydrogen sulfide + 2 5'-deoxyadenosine + 2 L-methionine + 2 reduced [2Fe-2S]-[ferredoxin] [RHEA:16585]
